# Phenylalanine, tyrosine and tryptophan biosynthesis - Cryptobacterium curtum
KEGG pathway ccu00400
Organism: Cryptobacterium curtum (Prokaryotes > Bacteria > Actinomycetota > Cryptobacterium)
Projected from a reference pathway through KEGG orthologs, so not all of it need apply to this organism.
Class: Metabolism > Amino acid metabolism

Shikimate pathway, phosphoenolpyruvate + erythrose-4P => chorismate (module M00022, partly present):
Step 1: Phosphoenolpyruvate + D-Erythrose 4-phosphate => 2-Dehydro-3-deoxy-D-arabino-heptonate 7-phosphate. Phosphoenolpyruvate + D-Erythrose 4-phosphate + H2O <=> 2-Dehydro-3-deoxy-D-arabino-heptonate 7-phosphate + Orthophosphate (R01826, EC 2.5.1.54). Catalysed by 3-deoxy-7-phosphoheptulonate synthase: Ccur_10130.
Step 2: 2-Dehydro-3-deoxy-D-arabino-heptonate 7-phosphate => 3-Dehydroquinate. 2-Dehydro-3-deoxy-D-arabino-heptonate 7-phosphate <=> 3-Dehydroquinate + Orthophosphate (R03083, EC 4.2.3.4). Catalysed by 3-dehydroquinate synthase: Ccur_05160.
Step 3: 3-Dehydroquinate <=> 3-Dehydroshikimate. 3-Dehydroquinate <=> 3-Dehydroshikimate + H2O (R03084, EC 4.2.1.10). Catalysed by 3-dehydroquinate dehydratase I: Ccur_12510.
Step 4: 3-Dehydroshikimate <=> Shikimate. Reaction R02413. No gene is listed for this step.
Step 5: Shikimate => Shikimate 3-phosphate. ATP + Shikimate <=> ADP + Shikimate 3-phosphate (R02412, EC 2.7.1.71). Catalysed by shikimate kinase: Ccur_01390, Ccur_12700.
Step 6: Shikimate 3-phosphate <=> 5-O-(1-Carboxyvinyl)-3-phosphoshikimate. Phosphoenolpyruvate + Shikimate 3-phosphate <=> Orthophosphate + 5-O-(1-Carboxyvinyl)-3-phosphoshikimate (R03460, EC 2.5.1.19). Catalysed by 3-phosphoshikimate 1-carboxyvinyltransferase: Ccur_06840.
Step 7: 5-O-(1-Carboxyvinyl)-3-phosphoshikimate => Chorismate. 5-O-(1-Carboxyvinyl)-3-phosphoshikimate <=> Chorismate + Orthophosphate (R01714, EC 4.2.3.5). Catalysed by chorismate synthase: Ccur_05150.

Phenylalanine biosynthesis, chorismate => phenylpyruvate => phenylalanine (module M00024, partly present):
Step 1: Chorismate <=> Prephenate (R01715, EC 5.4.99.5). Catalysed by chorismate mutase: Ccur_10140.
Step 2: Prephenate => Phenylpyruvate. Prephenate <=> Phenylpyruvate + H2O + CO2 (R01373, EC 4.2.1.51). Catalysed by prephenate dehydratase: Ccur_08570.
Step 3: Phenylpyruvate <=> L-Phenylalanine. L-Phenylalanine + 2-Oxoglutarate <=> Phenylpyruvate + L-Glutamate (R00694, EC 2.6.1.1). Catalysed by aspartate aminotransferase: Ccur_02010.

Tyrosine biosynthesis, chorismate => HPP => tyrosine (module M00025, partly present):
Step 1: Chorismate <=> Prephenate. Reaction R01715 (Ccur_10140), as in step 1 of module M00024.
Step 2: Prephenate <=> 3-(4-Hydroxyphenyl)pyruvate. Prephenate + NAD+ <=> 3-(4-Hydroxyphenyl)pyruvate + CO2 + NADH + H+ (R01728, EC 1.3.1.12). Catalysed by prephenate dehydrogenase: Ccur_06830.
Step 3: 3-(4-Hydroxyphenyl)pyruvate <=> L-Tyrosine. L-Tyrosine + 2-Oxoglutarate <=> 3-(4-Hydroxyphenyl)pyruvate + L-Glutamate (R00734, EC 2.6.1.1). Catalysed by aspartate aminotransferase: Ccur_02010.

Further reactions:
- L-Arogenate => L-Phenylalanine. L-Arogenate <=> L-Phenylalanine + H2O + CO2 (R00691, EC 4.2.1.51). Catalysed by prephenate dehydratase: Ccur_08570.
- D-Fructose 1,6-bisphosphate => 6-Deoxy-5-ketofructose 1-phosphate. Methylglyoxal + D-Fructose 1,6-bisphosphate <=> D-Glyceraldehyde 3-phosphate + 6-Deoxy-5-ketofructose 1-phosphate (R10049, EC 2.2.1.11). Catalysed by fructose-bisphosphate aldolase / 6-deoxy-5-ketofructose 1-phosphate synthase: Ccur_03540.
- D-Fructose 1-phosphate => 6-Deoxy-5-ketofructose 1-phosphate. Methylglyoxal + D-Fructose 1-phosphate <=> D-Glyceraldehyde + 6-Deoxy-5-ketofructose 1-phosphate (R10050, EC 2.2.1.11). Catalysed by fructose-bisphosphate aldolase / 6-deoxy-5-ketofructose 1-phosphate synthase: Ccur_03540.
